One subsystem of Paraburkholderia_fungorum_MAG_03__testmultiplegenomes_RAST_fbamodel_SEED_model (TheMEMOLab/SalmonMicrobialGenomeAtlas_SMGA), a genome-scale metabolic model of Paraburkholderia fungorum: 5 reactions and 13 genes.
The model file names no subsystems; reactions are grouped by the subsystem or pathway that their identifiers have in BiGG, VMH, KEGG or MetaCyc, so a group may be only a fragment of its pathway.

reaction | equation | compartment | EC | gene rule | PMID
gamma-L-Glutamyl-L-cysteine:glycine ligase (ADP-forming) | ATP + Glycine + gamma-Glutamylcysteine -> ADP + Phosphate + GSH + H+ | cytosol_0 | 6.3.2.3 | Paraburkholderia_fungorum_MAG_03__testmultiplegenomes.RAST.CDS.4979 | -
Glutathione:hydrogen-peroxide oxidoreductase | H2O2 + 2 GSH -> 2 H2O + Oxidized glutathione | cytosol_0 | 1.11.1.9 | Paraburkholderia_fungorum_MAG_03__testmultiplegenomes.RAST.CDS.4219 | -
glutathione gamma glutamylaminopeptidase | H2O + GSH <-> L-Glutamate + Cys-Gly | cytosol_0 | 2.3.2.2, 3.4.19.13 | Paraburkholderia_fungorum_MAG_03__testmultiplegenomes.RAST.CDS.505 or Paraburkholderia_fungorum_MAG_03__testmultiplegenomes.RAST.CDS.4667 or Paraburkholderia_fungorum_MAG_03__testmultiplegenomes.RAST.CDS.3223 or Paraburkholderia_fungorum_MAG_03__testmultiplegenomes.RAST.CDS.3814 or Paraburkholderia_fungorum_MAG_03__testmultiplegenomes.RAST.CDS.1682 | -
L-Glutamate:L-cysteine gamma-ligase (ADP-forming) | ATP + L-Glutamate + L-Cysteine -> ADP + Phosphate + H+ + gamma-Glutamylcysteine | cytosol_0 | 6.3.2.2 | Paraburkholderia_fungorum_MAG_03__testmultiplegenomes.RAST.CDS.4305 | -
L cysteinylglycine dipeptidase | H2O + Cys-Gly <-> Glycine + L-Cysteine | cytosol_0 | 3.4.11.1, 3.4.11.2, 3.4.11.23 | Paraburkholderia_fungorum_MAG_03__testmultiplegenomes.RAST.CDS.2149 or Paraburkholderia_fungorum_MAG_03__testmultiplegenomes.RAST.CDS.6269 or Paraburkholderia_fungorum_MAG_03__testmultiplegenomes.RAST.CDS.4591 or Paraburkholderia_fungorum_MAG_03__testmultiplegenomes.RAST.CDS.3631 or Paraburkholderia_fungorum_MAG_03__testmultiplegenomes.RAST.CDS.2081 or Paraburkholderia_fungorum_MAG_03__testmultiplegenomes.RAST.CDS.6269 | -

Genes: Paraburkholderia_fungorum_MAG_03__testmultiplegenomes.RAST.CDS.4979, Paraburkholderia_fungorum_MAG_03__testmultiplegenomes.RAST.CDS.4305, Paraburkholderia_fungorum_MAG_03__testmultiplegenomes.RAST.CDS.2149, Paraburkholderia_fungorum_MAG_03__testmultiplegenomes.RAST.CDS.6269, Paraburkholderia_fungorum_MAG_03__testmultiplegenomes.RAST.CDS.4591, Paraburkholderia_fungorum_MAG_03__testmultiplegenomes.RAST.CDS.3631, Paraburkholderia_fungorum_MAG_03__testmultiplegenomes.RAST.CDS.2081, Paraburkholderia_fungorum_MAG_03__testmultiplegenomes.RAST.CDS.4219, Paraburkholderia_fungorum_MAG_03__testmultiplegenomes.RAST.CDS.505, Paraburkholderia_fungorum_MAG_03__testmultiplegenomes.RAST.CDS.4667, Paraburkholderia_fungorum_MAG_03__testmultiplegenomes.RAST.CDS.3223, Paraburkholderia_fungorum_MAG_03__testmultiplegenomes.RAST.CDS.3814, Paraburkholderia_fungorum_MAG_03__testmultiplegenomes.RAST.CDS.1682

Subsystem: Glutathione metabolism